Organism: Lotus japonicus
Source: MapMan bin assignment (PLAZA 5.0)

Methylase (1):
Lj2g0017649

Methylase (2):
Lj4g0016454 Lj6g0003576

TDRD3-TOP3B reader complex (2):
Lj1g0009545, Lj6g0009713

MapMan bin: Chromatin organisation > post-translational histone modification > histone arginine methylation
Identifier: 12.3.4
Parent bin: Chromatin organisation > post-translational histone modification
Child terms with annotated genes: Chromatin organisation > post-translational histone modification > histone arginine methylation > histone methylase (PRMT1) (1); Chromatin organisation > post-translational histone modification > histone arginine methylation > histone methylase (PRMT4) (2); Chromatin organisation > post-translational histone modification > histone arginine methylation > TDRD3-TOP3B methyl-arginine reader complex (2)
